# Glycolysis / Gluconeogenesis - Sulfitobacter pontiacus
KEGG pathway spot00010
Organism: Sulfitobacter pontiacus (Prokaryotes > Bacteria > Alphaproteobacteria > Sulfitobacter)
Projected from a reference pathway through KEGG orthologs, so not all of it need apply to this organism.
Only part of this genome's gene assignments is listed here.
Class: Metabolism > Carbohydrate metabolism

Glycolysis is the process of converting glucose into pyruvate and generating small amounts of ATP (energy) and NADH (reducing power). It is a central pathway that produces important precursor metabolites: six-carbon compounds of glucose-6P and fructose-6P and three-carbon compounds of glycerone-P, glyceraldehyde-3P, glycerate-3P, phosphoenolpyruvate, and pyruvate. Acetyl-CoA, another important precursor metabolite, is produced by oxidative decarboxylation of pyruvate. When the enzyme genes of this pathway are examined in completely sequenced genomes, the reaction steps of three-carbon compounds from glycerone-P to pyruvate form a conserved core module, which is found in almost all organisms and which sometimes contains operon structures in bacterial genomes. Gluconeogenesis is a synthesis pathway of glucose from noncarbohydrate precursors. It is essentially a reversal of glycolysis with minor variations of alternative paths.

## Gluconeogenesis, oxaloacetate => fructose-6P (module M00003, complete in this genome)
1) Oxaloacetate => Phosphoenolpyruvate. ATP + Oxaloacetate <=> ADP + Phosphoenolpyruvate + CO2 (R00341, EC 4.1.1.49). Catalysed by phosphoenolpyruvate carboxykinase (ATP): G6548_14165.
2) Phosphoenolpyruvate <=> 2-Phospho-D-glycerate. 2-Phospho-D-glycerate <=> Phosphoenolpyruvate + H2O (R00658, EC 4.2.1.11). Catalysed by enolase 1/2/3: eno (G6548_10550).
3) 2-Phospho-D-glycerate <=> 3-Phospho-D-glycerate (R01518, EC 5.4.2.12). Catalysed by 2,3-bisphosphoglycerate-independent phosphoglycerate mutase: G6548_01215.
4) 3-Phospho-D-glycerate <=> 3-Phospho-D-glyceroyl phosphate. ATP + 3-Phospho-D-glycerate <=> ADP + 3-Phospho-D-glyceroyl phosphate (R01512, EC 2.7.2.3). Catalysed by phosphoglycerate kinase: G6548_08250.
5) 3-Phospho-D-glyceroyl phosphate <=> D-Glyceraldehyde 3-phosphate. D-Glyceraldehyde 3-phosphate + Orthophosphate + NAD+ <=> 3-Phospho-D-glyceroyl phosphate + NADH + H+ (R01061, EC 1.2.1.12). Catalysed by glyceraldehyde 3-phosphate dehydrogenase (phosphorylating): gap (G6548_08355), gap (G6548_08365).
6) D-Glyceraldehyde 3-phosphate <=> Glycerone phosphate (R01015, EC 5.3.1.1). Catalysed by triosephosphate isomerase (TIM): G6548_08520.
7) Glycerone phosphate + D-Glyceraldehyde 3-phosphate <=> D-Fructose 1,6-bisphosphate. D-Fructose 1,6-bisphosphate <=> Glycerone phosphate + D-Glyceraldehyde 3-phosphate (R01068, EC 4.1.2.13). Catalysed by fructose-bisphosphate aldolase, class I: G6548_10240.
8) D-Fructose 1,6-bisphosphate => D-Fructose 6-phosphate. D-Fructose 1,6-bisphosphate + H2O <=> D-Fructose 6-phosphate + Orthophosphate (R00762, EC 3.1.3.11). Catalysed by fructose-1,6-bisphosphatase I: G6548_07330.

## Pyruvate oxidation, pyruvate => acetyl-CoA (module M00307, complete in this genome)
1) Pyruvate + Thiamin diphosphate => 2-(alpha-Hydroxyethyl)thiamine diphosphate. Pyruvate + Thiamin diphosphate <=> 2-(alpha-Hydroxyethyl)thiamine diphosphate + CO2 (R00014, EC 1.2.4.1). Catalysed by pyruvate dehydrogenase E1 component subunit alpha: pdhA (G6548_08240); pyruvate dehydrogenase E1 component subunit beta: G6548_08235.
2) 2-(alpha-Hydroxyethyl)thiamine diphosphate + Enzyme N6-(lipoyl)lysine <=> [Dihydrolipoyllysine-residue acetyltransferase] S-acetyldihydrolipoyllysine + Thiamin diphosphate (R03270, EC 1.2.4.1). Catalysed by pyruvate dehydrogenase E1 component subunit alpha: pdhA; pyruvate dehydrogenase E1 component subunit beta: G6548_08235.
3) [Dihydrolipoyllysine-residue acetyltransferase] S-acetyldihydrolipoyllysine <=> Acetyl-CoA + Enzyme N6-(dihydrolipoyl)lysine. Acetyl-CoA + Enzyme N6-(dihydrolipoyl)lysine <=> CoA + [Dihydrolipoyllysine-residue acetyltransferase] S-acetyldihydrolipoyllysine (R02569, EC 2.3.1.12). Catalysed by pyruvate dehydrogenase E2 component (dihydrolipoyllysine-residue acetyltransferase): G6548_08230.
  Alternative to steps 1-3: Pyruvate => Acetyl-CoA. Pyruvate + CoA + NAD+ <=> Acetyl-CoA + CO2 + NADH + H+ (R00209, EC 1.2.1.104). Catalysed by pyruvate dehydrogenase E1 component subunit alpha: pdhA; pyruvate dehydrogenase E1 component subunit beta: G6548_08235; dihydrolipoyl dehydrogenase: lpdA (G6548_04085), lpdA (G6548_08305); pyruvate dehydrogenase E2 component (dihydrolipoyllysine-residue acetyltransferase): G6548_08230.
4) Enzyme N6-(dihydrolipoyl)lysine <=> Enzyme N6-(lipoyl)lysine. Enzyme N6-(dihydrolipoyl)lysine + NAD+ <=> Enzyme N6-(lipoyl)lysine + NADH + H+ (R07618, EC 1.8.1.4). Catalysed by dihydrolipoyl dehydrogenase: lpdA.

## Glycolysis (Embden-Meyerhof pathway), glucose => pyruvate (module M00001, partly present)
1) alpha-D-Glucose => alpha-D-Glucose 6-phosphate. Reaction R01786 or R02189 or R09085.
2) alpha-D-Glucose 6-phosphate <=> D-Fructose 6-phosphate (R13199, EC 5.3.1.9). Catalysed by glucose-6-phosphate isomerase: pgi (G6548_10415).
3) D-Fructose 6-phosphate => D-Fructose 1,6-bisphosphate. Reaction R00756 or R05805.
4) D-Fructose 1,6-bisphosphate <=> Glycerone phosphate + D-Glyceraldehyde 3-phosphate. Reaction R01068 (G6548_10240), as in step 7 of module M00003.
5) Glycerone phosphate <=> D-Glyceraldehyde 3-phosphate. Reaction R01015 (G6548_08520), as in step 6 of module M00003.
6) D-Glyceraldehyde 3-phosphate <=> 3-Phospho-D-glyceroyl phosphate. Reaction R01061 (gap), as in step 5 of module M00003.
7) 3-Phospho-D-glyceroyl phosphate <=> 3-Phospho-D-glycerate. Reaction R01512 (G6548_08250), as in step 4 of module M00003.
8) 3-Phospho-D-glycerate <=> 2-Phospho-D-glycerate. Reaction R01518 (G6548_01215), as in step 3 of module M00003.
9) 2-Phospho-D-glycerate <=> Phosphoenolpyruvate. Reaction R00658 (eno), as in step 2 of module M00003.
10) Phosphoenolpyruvate => Pyruvate. ATP + Pyruvate <=> ADP + Phosphoenolpyruvate (R00200, EC 2.7.1.40). Catalysed by pyruvate kinase: pyk (G6548_03370).

## Further reactions
  alpha-D-Glucose <=> beta-D-Glucose (R01602, EC 5.1.3.3). Catalysed by aldose 1-epimerase: G6548_15010.
  alpha-D-Glucose 6-phosphate <=> beta-D-Glucose 6-phosphate (R02739, EC 5.3.1.9). Catalysed by glucose-6-phosphate isomerase: pgi.
  alpha-D-Glucose 6-phosphate <=> beta-D-Fructose 6-phosphate (R02740, EC 5.3.1.9). Catalysed by glucose-6-phosphate isomerase: pgi.
  Pyruvate <=> Phosphoenolpyruvate. ATP + Pyruvate + Orthophosphate <=> AMP + Phosphoenolpyruvate + Diphosphate (R00206, EC 2.7.9.1). Catalysed by pyruvate, orthophosphate dikinase: G6548_11755.
  Acetate => Acetyl-CoA. ATP + Acetate + CoA <=> AMP + Diphosphate + Acetyl-CoA (R00235, EC 6.2.1.1). Catalysed by acetyl-CoA synthetase: G6548_11240, acs (G6548_11895).
  Acetaldehyde <=> Acetate. Acetaldehyde + NAD+ + H2O <=> Acetate + NADH + H+ (R00710, EC 1.2.1.3). Catalysed by aldehyde dehydrogenase (NAD+): G6548_00570, G6548_00765, G6548_15530.
  Ethanol <=> Acetaldehyde. Ethanol + NAD+ <=> Acetaldehyde + NADH + H+ (R00754, EC 1.1.1.1). Catalysed by S-(hydroxymethyl)glutathione dehydrogenase / alcohol dehydrogenase: G6548_05025, G6548_06290, G6548_12860.
  D-Glucose 1-phosphate <=> alpha-D-Glucose 6-phosphate (R00959, EC 5.4.2.2). Catalysed by phosphomannomutase / phosphoglucomutase: G6548_14605.

## Modules complete in this genome
  Glycolysis, core module involving three-carbon compounds (M00002)
  Gluconeogenesis, oxaloacetate => fructose-6P (M00003)
  Pyruvate oxidation, pyruvate => acetyl-CoA (M00307)
